Organism: Elaeis guineensis
Source: MapMan bin assignment (PLAZA 5.0)

Genes assigned to this bin (2):
- p5.00_sc00001_p0628
- p5.00_sc00058_p0091

MapMan bin: Vesicle trafficking > post-Golgi trafficking > vesicle tethering > Golgin-mediated tethering > golgin (CASP)
Identifier: 22.3.4.10.2
Parent bin: Vesicle trafficking > post-Golgi trafficking > vesicle tethering > Golgin-mediated tethering
